Organism: Zea mays
Source: MapMan bin assignment (MapMan store resource 537)

Genes assigned to this bin (2):
- LOC100282671 (cytosolic chaperonin CCT epsilon chain)
- LOC100272988 (putative TCP-1/cpn60 chaperonin family protein)

MapMan bin: Cytoskeleton organisation > actin and tubulin folding > CCT chaperonin folding complex > subunit epsilon (CCT5)
Identifier: 20.3.1.5
Parent bin: Cytoskeleton organisation > actin and tubulin folding > CCT chaperonin folding complex
